Lysine biosynthesis in Fenollaria massiliensis C0061C2

Genome GCF_023347705.1 (Clostridia); 2 of 12 orthologous groups present.

- AbgB, N-acetyldiaminopimelate deacetylase (COG1473; EC 3.5.1.47): M1R53_RS00425 (WP_249242678.1, 386 aa), M1R53_RS06305 (WP_249242399.1, 369 aa), M1R53_RS06495 (WP_249242430.1, 387 aa)
  N-acetyl-(2S,6S)-2,6-diaminopimelate + H2O = (2S,6S)-2,6-diaminopimelate + acetate
- ARO8, 2-aminoadipate aminotransferase (COG1167; EC 2.6.1.39): M1R53_RS00400 (WP_249242675.1, 460 aa)
  L-2-aminoadipate + 2-oxoglutarate = 2-oxoadipate + L-glutamate
Not found in this genome: MetL1 (COG0527), Asd (COG0136), DapA (COG0329), DapB (COG0289), DapD (COG2171), DapF (COG0253), LysA (COG0019), LysX (COG0189), Lys2b (COG3320), Saccharopine reductase (COG1748)
